Organism: Corynebacterium qintianiae. Proteins placed by automatic annotation (unreviewed entries).

Sub-pathway: AMP from ADP
Step 1 of 1: adenylate kinase (EC 2.7.4.3). Genes: adk (G7Y29_01725, A0A7T0KN32)
  AMP + ATP = 2 ADP [RHEA:12973]

Sub-pathway: AMP from adenine
Step 1 of 1: adenine phosphoribosyltransferase (EC 2.4.2.7). Genes: apt (G7Y29_06025, A0A7T0KP92)
  AMP + diphosphate = 5-phospho-alpha-D-ribose 1-diphosphate + adenine [RHEA:16609]

Pathway: AMP biosynthesis via salvage pathway (purine metabolism) in Corynebacterium qintianiae.
